# Protein homeostasis > ubiquitin-proteasome system > 26S proteasome > 19S regulatory particle > non-ATPase components > regulatory component RPN5

Organism: Punica granatum
Source: MapMan bin assignment (PLAZA 5.0)

Genes assigned to this bin (1):
- PGR119G0924

Identifier: 19.2.5.2.2.4
Parent bin: Protein homeostasis > ubiquitin-proteasome system > 26S proteasome > 19S regulatory particle > non-ATPase components
